Pathway: Citrate cycle (TCA cycle) - Bradysia coprophila
KEGG pathway bcoo00020
Organism: Bradysia coprophila (Eukaryotes > Animals > Insects > Diptera)
Genes are placed on KEGG's reference pathway by orthology. The organism may not use every step.
Class: Metabolism > Carbohydrate metabolism

The citrate cycle (TCA cycle, Krebs cycle) is an important aerobic pathway for the final steps of the oxidation of carbohydrates and fatty acids. The cycle starts with acetyl-CoA, the activated form of acetate, derived from glycolysis and pyruvate oxidation for carbohydrates and from beta oxidation of fatty acids. The two-carbon acetyl group in acetyl-CoA is transferred to the four-carbon compound of oxaloacetate to form the six-carbon compound of citrate. In a series of reactions two carbons in citrate are oxidized to CO2 and the reaction pathway supplies NADH for use in the oxidative phosphorylation and other metabolic processes. The pathway also supplies important precursor metabolites including 2-oxoglutarate. At the end of the cycle the remaining four-carbon part is transformed back to oxaloacetate. According to the genome sequence data, many organisms seem to lack genes for the full cycle, but contain genes for specific segments.

[Citrate cycle (TCA cycle, Krebs cycle) (module M00009, complete in this genome)]
1) Acetyl-CoA + Oxaloacetate <=> Citrate. Citrate + CoA <=> Acetyl-CoA + H2O + Oxaloacetate (R00351, EC 2.3.3.1). Catalysed by citrate synthase: kdn (119074621).
2) Citrate <=> Isocitrate. Citrate <=> cis-Aconitate + H2O (R01325, EC 4.2.1.3). Catalysed by aconitate hydratase: mAcon1 (119066341), 119067974. Then: Isocitrate <=> cis-Aconitate + H2O (R01900, EC 4.2.1.3). Catalysed by aconitate hydratase: mAcon1, 119067974. Alternatively: Citrate <=> Isocitrate (R01324, EC 4.2.1.3). Catalysed by aconitate hydratase: mAcon1, 119067974.
3) Isocitrate => 2-Oxoglutarate. Isocitrate + NADP+ <=> Oxalosuccinate + NADPH + H+ (R01899, EC 1.1.1.42). Catalysed by isocitrate dehydrogenase: Idh (119073761), 119068476. Then: Oxalosuccinate <=> 2-Oxoglutarate + CO2 (R00268, EC 1.1.1.42). Catalysed by isocitrate dehydrogenase: Idh, 119068476. Alternatively: Isocitrate + NADP+ <=> 2-Oxoglutarate + CO2 + NADPH + H+ (R00267, EC 1.1.1.42). Catalysed by isocitrate dehydrogenase: Idh, 119068476. Alternatively: Isocitrate + NAD+ <=> 2-Oxoglutarate + CO2 + NADH + H+ (R00709, EC 1.1.1.41). Catalysed by isocitrate dehydrogenase (NAD+): Idh3g (119084347), Idh3a (119077899), Idh3b (119069427).
4) 2-Oxoglutarate + Enzyme N6-(lipoyl)lysine => [Dihydrolipoyllysine-residue succinyltransferase] S-succinyldihydrolipoyllysine. 2-Oxoglutarate + Thiamin diphosphate <=> 3-Carboxy-1-hydroxypropyl-ThPP + CO2 (R00621, EC 1.2.4.2). Catalysed by 2-oxoglutarate dehydrogenase E1 component: 119076735, Ogdh (119077290). Then: 3-Carboxy-1-hydroxypropyl-ThPP + Enzyme N6-(lipoyl)lysine <=> [Dihydrolipoyllysine-residue succinyltransferase] S-succinyldihydrolipoyllysine + Thiamin diphosphate (R03316, EC 1.2.4.2). Catalysed by 2-oxoglutarate dehydrogenase E1 component: 119076735, Ogdh. Alternatively: 2-Oxoglutarate + Enzyme N6-(lipoyl)lysine <=> [Dihydrolipoyllysine-residue succinyltransferase] S-succinyldihydrolipoyllysine + CO2 (R01700, EC 1.2.4.2). Catalysed by 2-oxoglutarate dehydrogenase E1 component: 119076735, Ogdh.
5) [Dihydrolipoyllysine-residue succinyltransferase] S-succinyldihydrolipoyllysine <=> Succinyl-CoA + Enzyme N6-(dihydrolipoyl)lysine. Succinyl-CoA + Enzyme N6-(dihydrolipoyl)lysine <=> CoA + [Dihydrolipoyllysine-residue succinyltransferase] S-succinyldihydrolipoyllysine (R02570, EC 2.3.1.61). Catalysed by 2-oxoglutarate dehydrogenase E2 component (dihydrolipoamide succinyltransferase): 119070411.
6) Enzyme N6-(dihydrolipoyl)lysine <=> Enzyme N6-(lipoyl)lysine. Enzyme N6-(dihydrolipoyl)lysine + NAD+ <=> Enzyme N6-(lipoyl)lysine + NADH + H+ (R07618, EC 1.8.1.4). Catalysed by dihydrolipoyl dehydrogenase: 119083169.
7) Succinyl-CoA <=> Succinate. GTP + Succinate + CoA <=> GDP + Orthophosphate + Succinyl-CoA (R00432, EC 6.2.1.4). Catalysed by succinyl-CoA synthetase alpha subunit: Scsalpha1 (119084304); succinyl-CoA synthetase beta subunit: ScsbetaG (119081260), ScsbetaA (119073636). Alternatively: ITP + Succinate + CoA <=> IDP + Orthophosphate + Succinyl-CoA (R00727, EC 6.2.1.4). Catalysed by succinyl-CoA synthetase alpha subunit: Scsalpha1; succinyl-CoA synthetase beta subunit: ScsbetaG, ScsbetaA.
8) Succinate <=> Fumarate. Quinone + Succinate <=> Hydroquinone + Fumarate (R02164, EC 1.3.5.1). Catalysed by succinate dehydrogenase (ubiquinone) flavoprotein subunit: SdhA (119071172); succinate dehydrogenase (ubiquinone) iron-sulfur subunit: SdhB (119076703); succinate dehydrogenase (ubiquinone) cytochrome b560 subunit: 119066892; succinate dehydrogenase (ubiquinone) membrane anchor subunit: SdhD (119070381).
9) Fumarate <=> (S)-Malate. (S)-Malate <=> Fumarate + H2O (R01082, EC 4.2.1.2). Catalysed by fumarate hydratase, class II: 119074452.
10) (S)-Malate <=> Oxaloacetate. (S)-Malate + NAD+ <=> Oxaloacetate + NADH + H+ (R00342, EC 1.1.1.37). Catalysed by malate dehydrogenase: Mdh1 (119075292); malate dehydrogenase: Mdh2 (119074650), 119086010.

[Pyruvate oxidation, pyruvate => acetyl-CoA (module M00307, complete in this genome)]
1) Pyruvate + Thiamin diphosphate => 2-(alpha-Hydroxyethyl)thiamine diphosphate. Pyruvate + Thiamin diphosphate <=> 2-(alpha-Hydroxyethyl)thiamine diphosphate + CO2 (R00014, EC 1.2.4.1). Catalysed by pyruvate dehydrogenase E1 component subunit alpha: 119066897, 119076525; pyruvate dehydrogenase E1 component subunit beta: Pdhb (119067474).
2) 2-(alpha-Hydroxyethyl)thiamine diphosphate + Enzyme N6-(lipoyl)lysine <=> [Dihydrolipoyllysine-residue acetyltransferase] S-acetyldihydrolipoyllysine + Thiamin diphosphate (R03270, EC 1.2.4.1). Catalysed by pyruvate dehydrogenase E1 component subunit alpha: 119066897, 119076525; pyruvate dehydrogenase E1 component subunit beta: Pdhb.
3) [Dihydrolipoyllysine-residue acetyltransferase] S-acetyldihydrolipoyllysine <=> Acetyl-CoA + Enzyme N6-(dihydrolipoyl)lysine. Acetyl-CoA + Enzyme N6-(dihydrolipoyl)lysine <=> CoA + [Dihydrolipoyllysine-residue acetyltransferase] S-acetyldihydrolipoyllysine (R02569, EC 2.3.1.12). Catalysed by pyruvate dehydrogenase E2 component (dihydrolipoyllysine-residue acetyltransferase): muc (119084688).
Alternative to steps 1-3: Pyruvate => Acetyl-CoA. Pyruvate + CoA + NAD+ <=> Acetyl-CoA + CO2 + NADH + H+ (R00209, EC 1.2.1.104). Catalysed by pyruvate dehydrogenase E1 component subunit alpha: 119066897, 119076525; pyruvate dehydrogenase E1 component subunit beta: Pdhb; dihydrolipoyl dehydrogenase: 119083169; pyruvate dehydrogenase E2 component (dihydrolipoyllysine-residue acetyltransferase): muc.
4) Enzyme N6-(dihydrolipoyl)lysine <=> Enzyme N6-(lipoyl)lysine. Reaction R07618 (119083169), as in step 6 of module M00009.

[Further reactions]
Acetyl-CoA + Oxaloacetate <=> Citrate. ATP + Citrate + CoA <=> ADP + Orthophosphate + Acetyl-CoA + Oxaloacetate (R00352, EC 2.3.3.8). Catalysed by ATP citrate (pro-S)-lyase: ATPCL (119073824).
Oxaloacetate => Phosphoenolpyruvate. GTP + Oxaloacetate <=> GDP + Phosphoenolpyruvate + CO2 (R00431, EC 4.1.1.32). Catalysed by phosphoenolpyruvate carboxykinase (GTP): Pepck1 (119071892).
Oxaloacetate => Phosphoenolpyruvate. ITP + Oxaloacetate <=> IDP + Phosphoenolpyruvate + CO2 (R00726, EC 4.1.1.32). Catalysed by phosphoenolpyruvate carboxykinase (GTP): Pepck1.
Pyruvate => Oxaloacetate. ATP + Pyruvate + HCO3- <=> ADP + Orthophosphate + Oxaloacetate (R00344, EC 6.4.1.1). Catalysed by pyruvate carboxylase: PCB (119074379).

[Compounds on the reference map, across all species]
Pyruvate; Acetyl-CoA; 2-Oxoglutarate; Oxaloacetate; Succinate; Thiamin diphosphate; Phosphoenolpyruvate; Succinyl-CoA; Fumarate; (S)-Malate; Citrate; Isocitrate; cis-Aconitate; 2-(alpha-Hydroxyethyl)thiamine diphosphate; Oxalosuccinate; 3-Carboxy-1-hydroxypropyl-ThPP; Enzyme N6-(lipoyl)lysine; Enzyme N6-(dihydrolipoyl)lysine; [Dihydrolipoyllysine-residue succinyltransferase] S-succinyldihydrolipoyllysine; [Dihydrolipoyllysine-residue acetyltransferase] S-acetyldihydrolipoyllysine

[Modules complete in this genome]
Citrate cycle, first carbon oxidation, oxaloacetate => 2-oxoglutarate (M00010)
Citrate cycle, second carbon oxidation, 2-oxoglutarate => oxaloacetate (M00011)
Gluconeogenesis, oxaloacetate => fructose-6P (M00003)
Citrate cycle (TCA cycle, Krebs cycle) (M00009)
Pyruvate oxidation, pyruvate => acetyl-CoA (M00307)

[Related pathways]
Glycolysis / Gluconeogenesis; Ascorbate and aldarate metabolism; Fatty acid biosynthesis; Fatty acid elongation; Fatty acid degradation; Oxidative phosphorylation; Arginine biosynthesis; Alanine, aspartate and glutamate metabolism; Valine, leucine and isoleucine degradation; Tyrosine metabolism; D-Amino acid metabolism; Glyoxylate and dicarboxylate metabolism
